One subsystem of EMBL GEMs Corynebacterium diphtheriae NCTC11397, a genome-scale metabolic model of Corynebacterium diphtheriae NCTC11397: 4 reactions and 2 genes.
The model file names no subsystems; reactions are grouped by the subsystem or pathway that their identifiers have in BiGG, VMH, KEGG or MetaCyc, so a group may be only a fragment of its pathway.

1. Galactose 1 phosphate uridylyltransferase, EC 2.7.7.64
   Alpha-D-Galactose 1-phosphate + H+ + UTP ⇌ Diphosphate + UDPgalactose  (cytosol)
   Genes: galT or AT687_RS07570

2. Raffinose galactohydrolase, EC 3.2.1.22
   H2O + Raffinose → D-Galactose + Sucrose  (cytosol)

3. Beta-glucuronidase (tryptophanyl)
   H2O + Tryptophanyl-beta-D-glucuronide → D-Glucuronate + H+ + L-Tryptophan  (cytosol)

4. Glucuronosyltransferase (tryptophanyl)
   L-Tryptophan + UDP-D-glucuronate ⇌ UDP + Tryptophanyl-beta-D-glucuronide  (cytosol)

Genes: galT, AT687_RS07570

Subsystem: Galactose metabolism